Organism: Brassica oleracea
Source: MapMan bin assignment (PLAZA 5.0)

Genes assigned to this bin (2):
- BolC1t05723H
- BolC7t44588H

MapMan bin: Protein translocation > nucleus > nucleocytoplasmic transport > cargo receptor activities > transport karyopherin (XPO5)
Identifier: 23.5.1.2.13
Parent bin: Protein translocation > nucleus > nucleocytoplasmic transport > cargo receptor activities
